754.3 (emmamglass/Bacterial_Pathogens_GENRE_Database): Porphyrin and chlorophyll metabolism
Organism: Pasteurella dagmatis
22 reactions and 28 genes.
The model file names no subsystems; reactions are grouped by the subsystem or pathway that their identifiers have in BiGG, VMH, KEGG or MetaCyc, so a group may be only a fragment of its pathway.
Gene identifiers with a prefix, such as bpl:BURPS1106A_1037, appear to be sequence matches in KEGG and can belong to other species.

1. RXN-10642, EC 4.1.1.37
   UroporphyrinogenI + 4 H+ → CoproporphyrinogenI + 4 CO2  (cytosol)
   Genes: pdag:4362423_01497

2. CobT, EC 2.4.2.21
   Dimethylbenzimidazole + Nicotinate ribonucleotide ⇌ Niacin + alpha-Ribazole 5'-phosphate + H+  (cytosol)
   Genes: bpl:BURPS1106A_1037

3. Anaerobic Cobalt Chelatase, EC 4.99.1.3
   Co2+ + Sirohydrochlorin ⇌ Cobalt-precorrin 2 + 2 H+  (cytosol)
   Genes: kal:KALB_1452

4. rxn11665
   Mg-Protoporphyrin IX 13-monomethyl ester + H2O + A ⇌ 13(1)-Hydroxy-Mg-protoporphyrin IX 13-monomethyl ester + AH2  (cytosol)
   Genes: mxa:MXAN_4597 or dal:Dalk_1168 or dti:Desti_0268 or cyj:Cyan7822_3999

5. rxn11666
   13(1)-Hydroxy-Mg-protoporphyrin IX 13-monomethyl ester + A ⇌ 13(1)-Oxo-Mg-protoporphyrin IX 13-monomethyl ester + AH2  (cytosol)
   Genes: mxa:MXAN_4597 or dal:Dalk_1168 or dti:Desti_0268 or cyj:Cyan7822_3999

6. rxn11667
   13(1)-Oxo-Mg-protoporphyrin IX 13-monomethyl ester + A ⇌ Divinylprotochlorophyllide + AH2  (cytosol)
   Genes: mxa:MXAN_4597 or dal:Dalk_1168 or dti:Desti_0268 or cyj:Cyan7822_3999

7. Ferroxidase, Iron Ii:Oxygen Oxidoreductase, EC 1.16.3.1
   4 Fe2+ + O2 + 4 H+ ⇌ 4 fe3 + 2 H2O  (cytosol)
   Genes: saci:Sinac_7157 or gau:GAU_3352

8. S-Adenosyl-L-Methionine:Cobalt-Precorrin-5B (C1)-Methyltransferase, EC 2.1.1.195
   Cobalt-precorrin 5B + S-Adenosyl-L-methionine ⇌ Cobalt-precorrin 6 + S-Adenosyl-homocysteine + H+  (cytosol)
   Genes: pth:PTH_0951 or fpr:FP2_02770 or fpa:FPR_29210

9. Precorrin 5 <=> Precorrin 6X, EC 2.1.1.152
   Precorrin 5 + H2O + S-Adenosyl-L-methionine ⇌ Precorrin 6A + S-Adenosyl-homocysteine + Acetate + 2 H+  (cytosol)
   Genes: mbry:B1812_16085

10. Uroporphyrinogen Methyltransferase, EC 2.1.1.107
   2 S-Adenosyl-L-methionine + UroporphyrinogenIII ⇌ Precorrin 2 + 2 S-Adenosyl-homocysteine + H+  (cytosol)
   Genes: pdag:4362423_01977 or lal:AT746_08820

11. Bilirubin:oxygen oxidoreductase, EC 1.3.3.5
   2 Bilirubin + O2 → 2 Biliverdin + 2 H2O  (cytosol)
   Genes: pue:FV140_01735

12. Coproporphyrinogen-Iii:S-Adenosyl-L-Methionine Oxidoreductase(Decarboxylating), EC 1.3.98.3, 1.3.99.22
   2 S-Adenosyl-L-methionine + CoproporphyrinogenIII ⇌ ProtoporphyrinogenIX + 2 5'-Deoxyadenosine + 2 CO2 + 2 L-Methionine  (cytosol)
   Genes: cad:Curi_c18310 or pdag:4362423_01985

13. protoporphyrinogen IX:menaquinone oxidoreductase, EC 1.3.5.3
   ProtoporphyrinogenIX + 3 mql7 ⇌ Protoporphyrin + 3 Menaquinol  (cytosol)
   Genes: pdag:4362423_01817

14. Magnesium-protoporphyrin IX chelatase, EC 6.6.1.1
   Mg + H2O + ATP + Protoporphyrin ⇌ Mg-protoporphyrin IX + ADP + Phosphate + 3 H+  (cytosol)
   Genes: fai:FAD_0586

15. FCLT, EC 4.99.1.1
   Protoporphyrin + Fe2+ ⇌ Heme + 2 H+  (cytosol)
   Genes: pdag:4362423_01085

16. Uroporphyrinogen Iii Decarboxylase, EC 4.1.1.37
   UroporphyrinogenIII + 4 H+ → 4 CO2 + CoproporphyrinogenIII  (cytosol)
   Genes: pdag:4362423_01497

17. Glutamate--Trna Ligase, EC 6.1.1.17, 6.1.1.24
   tRNA-Glu + ATP + L-Glutamate ⇌ L-Glutamyl-tRNA-Glu + PPi + AMP + H+  (cytosol)
   Genes: pdag:4362423_00334

18. L-Glutamate-Semialdehyde: Nadp+ Oxidoreductase(L-Glutamyl-Trna(Glu)-Forming), EC 1.2.1.70
   NADPH + H+ + L-Glutamyl-tRNA-Glu ⇌ NADP + L-Glutamate1-semialdehyde + tRNA-Glu  (cytosol)
   Genes: pdag:4362423_01029

19. (S)-4-Amino-5-oxopentanoate 4,5-aminomutase, EC 5.4.3.8
   L-Glutamate1-semialdehyde ⇌ 5-Aminolevulinate  (cytosol)
   Genes: ncn:BZZ01_15460 or pdag:4362423_00538

20. 5-Aminolevulinate hydro-lyase(adding 5-aminolevulinate and, EC 4.2.1.24
   2 5-Aminolevulinate → 2 H2O + H+ + Porphobilinogen  (cytosol)
   Genes: pdag:4362423_01485

21. (4-[2-carboxyethyl]-3-[carboxymethyl]pyrrol-2-yl)methyltransferase (hydrolysing), EC 2.5.1.61, 4.3.1.8
   4 Porphobilinogen + H2O → Hydroxymethylbilane + 4 NH3  (cytosol)
   Genes: pdag:4362423_01975

22. Hydroxymethylbilane hydro-lyase(cyclizing), EC 4.2.1.75
   Hydroxymethylbilane ⇌ H2O + UroporphyrinogenIII  (cytosol)
   Genes: pdag:4362423_01976

Genes: cad:Curi_c18310, pdag:4362423_01985, pdag:4362423_01497, bpl:BURPS1106A_1037, kal:KALB_1452, mxa:MXAN_4597, dal:Dalk_1168, dti:Desti_0268, cyj:Cyan7822_3999, saci:Sinac_7157, gau:GAU_3352, pth:PTH_0951, fpr:FP2_02770, fpa:FPR_29210, pdag:4362423_00334, ncn:BZZ01_15460, pdag:4362423_00538, pdag:4362423_01975, pdag:4362423_01817, pdag:4362423_01485, pdag:4362423_01976, mbry:B1812_16085, pdag:4362423_01977, lal:AT746_08820, fai:FAD_0586, pdag:4362423_01029, pue:FV140_01735, pdag:4362423_01085